cholesterol biosynthesis I

Organism: Solanum lycopersicum
Source: LycoCyc Gramene table (computationally predicted pathway/genome database)
The source copy stores no step order; order and directions below are inferred from shared metabolites.

Steps:
1. lanosterol + a reduced [NADPH-hemoprotein reductase] + dioxygen => 14-hydroxylanosterol + an oxidized [NADPH-hemoprotein reductase] + H2O (EC 1.14.13.70; RXN66-303)
   enzyme: Cytochrome P450 51 (Fragment), encoded by SGN-U594338
   enzyme: Cytochrome P450 51, encoded by SGN-U583117
2. 14-hydroxylanosterol + a reduced [NADPH-hemoprotein reductase] + dioxygen => 14-oxolanosterol + an oxidized [NADPH-hemoprotein reductase] + 2 H2O (EC 1.14.13.70; RXN66-304)
   enzyme: Cytochrome P450 51 (Fragment), encoded by SGN-U594338
   enzyme: Cytochrome P450 51, encoded by SGN-U583117
3. 14-oxolanosterol + a reduced [NADPH-hemoprotein reductase] + dioxygen => 4,4-dimethyl-cholesta-8,14,24-trienol + an oxidized [NADPH-hemoprotein reductase] + H2O + formate + H+ (EC 1.14.13.70; RXN66-305)
   enzyme: Cytochrome P450 51 (Fragment), encoded by SGN-U594338
   enzyme: Cytochrome P450 51, encoded by SGN-U583117
4. 4,4-dimethyl-cholesta-8,14,24-trienol + NADPH + H+ => 4,4-dimethylzymosterol + NADP+ (EC 1.3.1.70; RXN66-306)
   enzyme: Delta(14)-sterol reductase, encoded by SGN-U582281
5. 4,4-dimethylzymosterol + 2 ferrocytochrome b5 + dioxygen + 2 H+ => 4α-hydroxymethyl-4β-methyl-5α-cholesta-8,24-dien-3β-ol + 2 ferricytochrome b5 + H2O (EC 1.14.13.72; RXN66-310)
   enzyme: C-4 methylsterol oxidase, encoded by SGN-U571034, SGN-U571035, SGN-U572947
6. 4α-hydroxymethyl-4β-methyl-5α-cholesta-8,24-dien-3β-ol + 2 ferrocytochrome b5 + dioxygen + 2 H+ => 4α-formyl-4β-methyl-5α-cholesta-8,24-dien-3β-ol + 2 ferricytochrome b5 + 2 H2O (EC 1.14.13.72; RXN66-311)
   enzyme: C-4 methylsterol oxidase, encoded by SGN-U571034, SGN-U571035, SGN-U572947
7. 4α-formyl-4β-methyl-5α-cholesta-8,24-dien-3β-ol + 2 ferrocytochrome b5 + dioxygen + H+ => 4α-carboxy-4β-methyl-5α-cholesta-8,24-dien-3β-ol + 2 ferricytochrome b5 + H2O (EC 1.14.13.72; RXN66-312)
   enzyme: C-4 methylsterol oxidase, encoded by SGN-U571034, SGN-U571035, SGN-U572947
8. 4α-carboxy-4β-methyl-5α-cholesta-8,24-dien-3β-ol + NAD(P)+ => 3-dehydro-4-methylzymosterol + NAD(P)H + CO2 (EC 1.1.1.170; RXN66-313)
   enzyme: Sterol-4-alpha-carboxylate 3-dehydrogenase, decarboxylating, encoded by SGN-U582999, SGN-U583000
9. 4α-methyl-zymosterol + 2 ferrocytochrome b5 + dioxygen + 2 H+ => 4α-hydroxymethyl-5α-cholesta-8,24-dien-3β-ol + 2 ferricytochrome b5 + H2O (EC 1.14.13.72; RXN66-315)
   enzyme: C-4 methylsterol oxidase, encoded by SGN-U571034, SGN-U571035, SGN-U572947
10. 4α-hydroxymethyl-5α-cholesta-8,24-dien-3β-ol + 2 ferrocytochrome b5 + dioxygen + 2 H+ => 4α-formyl-5α-cholesta-8,24-dien-3β-ol + 2 ferricytochrome b5 + 2 H2O (EC 1.14.13.72; RXN66-316)
   enzyme: C-4 methylsterol oxidase, encoded by SGN-U571034, SGN-U571035, SGN-U572947
11. 4α-formyl-5α-cholesta-8,24-dien-3β-ol + 2 ferrocytochrome b5 + dioxygen + H+ => 4α-carboxy-5α-cholesta-8,24-dien-3β-ol + 2 ferricytochrome b5 + H2O (EC 1.14.13.72; RXN66-317)
   enzyme: C-4 methylsterol oxidase, encoded by SGN-U571034, SGN-U571035, SGN-U572947
12. 4α-carboxy-5α-cholesta-8,24-dien-3β-ol + NAD(P)+ => zymosterone + NAD(P)H + CO2 (EC 1.1.1.170; RXN66-318)
   enzyme: Sterol-4-alpha-carboxylate 3-dehydrogenase, decarboxylating, encoded by SGN-U582999, SGN-U583000
13. lathosterol + 2 ferrocytochrome b5 + dioxygen + 2 H+ => 7-dehydrocholesterol + 2 ferricytochrome b5 + 2 H2O (EC 1.14.19.20; 1.14.21.6-RXN)
   enzyme: Delta(7)-sterol-C5(6)-desaturase, encoded by SGN-U582073, SGN-U582072
14. 7-dehydrocholesterol + NADPH + H+ => cholesterol + NADP+ (EC 1.3.1.21; RXN66-323)
   enzyme: 7-dehydrocholesterol reductase, encoded by SGN-U563524, SGN-U594788, SGN-U563525
15. zymosterol <=> 5α-cholesta-7,24-dien-3β-ol (EC 5.3.3.5; RXN66-320)
   enzyme: Probable 3-beta-hydroxysteroid-Delta(8),Delta(7)-isomerase, encoded by SGN-U571338

Genes (14): SGN-U594338, SGN-U583117, SGN-U582281, SGN-U571034, SGN-U571035, SGN-U572947, SGN-U582999, SGN-U583000, SGN-U582073, SGN-U582072, SGN-U563524, SGN-U594788, SGN-U563525, SGN-U571338

Identifier: PWY66-341
Pathway class: Sterol Biosynthesis
Sub-pathways: epoxysqualene biosynthesis
Linked pathways: (2E,6E)-farnesyl diphosphate -> trans,trans-farnesyl diphosphate biosynthesis
Evidence in the reference record: computational

Summary (from the reference record of this pathway):
This pathway in Arabidopsis: In opposition to a widespread belief, plants do contain cholesterol both in a free or esterified form. 'Cholesterol occurs as a component of plant membranes and as part of the surface lipids of leaves where it is sometimes the major sterol. The quantity of cholesterol is generally small when expressed a percent of total lipid. While cholesterol averages perhaps 50 mg/kg total lipid in plants, it can be as high as 5 g/kg (or more) in animals.' |. In Arabidopsis, it has been shown that plants defective in the SMT1 gene accumulate cholesterol [PMID 10852933]. The pathway, as represented here, however, corresponds to the mammalian version of cholesterol biosynthesis, it is uncertain whether it is exactly the same in plants and Arabidopsis. General information concerning the pathway: Cholesterol is an important structural component of eukaryotic cell membranes. It is also a precursor of steroid hormones and bile acids. The impact of cholesterol and its regulation on human health is well known. Its role in arteriosclerosis, and drug therapy for this process, has been extensively studied (reviewed in [PMID 10441607]). Nobel prizes in Physiology or Medicine were awarded to Konrad Bloch in 1963 and to M. S. Brown and J. L. Goldstein in 1985 for their work on the metabolism and regulation of cholesterol. Several interesting historical reviews detail the discovery of cholesterol and work leading to the elucidation of its structure and function [PMID 5319508, 1519268, 11111073]. The first nine reactions of cholesterol biosynthesis are shown in the linked mevalonate pathway in HumanCyc [PMID 15642094]. Mevalonate is the precursor of isoprenoids, which are involved in the biosynthesis of many classes of compounds in addition to cholesterol. As shown in the mevalonate pathway, the cholesterol molecule is formed from acetate units (reviewed in [PMID 5319508]). The acetate units are joined in a series of reactions to form farnesyl pyrophosphate, a branch point for the biosynthesis of other isoprenoid compounds such as ubiquinone, dolichol, and farnesylated proteins. The mevalonate pathway is highly regulated, as reviewed in [PMID 1967820]. HMG-CoA reductase from the mevalonate pathway is the rate-determining enzyme for the entire pathway from acetate to cholesterol. This enzyme is the target for the well-known cholesterol-lowering statin drugs (reviewed in [PMID 10441607]). Farnesyl-diphosphate farnesyltransferase (squalene synthase) is the first specific enzyme in cholesterol biosynthesis. It catalyzes a 2-step reaction involving a "head-to-head" condensation of two molecules of farnesyl pyrophosphate to form presqualene pyrophosphate. Presqualene pyrophosphate is then reduced to squalene. Details of the enzymatic reaction mechanism, which involves carbocation intermediates, have been described [PMID 12137537]. The importance of squalene synthase has been demonstrated in squalene synthase knockout mice, which results in embryonic lethality and retardation of development [PMID 10521476]. Squalene epoxidase (monooxygenase) catalyzes oxygen-dependent epoxidation of squalene [PMID 5438357]. Oxidosqualene cyclase (lanosterol synthase) catalyzes its remarkable cyclization, in a single reaction, to form lanosterol [PMID 6027261]. This cyclization mechanism was proposed by several researchers, but the correct structure was determined by R. B. Woodward and K. Bloch, and reviewed in [PMID 5319508]. The enzymology of the multistep conversion of lanosterol to cholesterol was largely determined in rat liver by J. L. Gaylor and coworkers (reviewed in [PMID 11969204]). The human pathway is therefore inferred from this work. The order of some of the reactions in this pathway may vary. The pathway shown here represents the reactions in a frequently published order, updated as follows. The last three reactions, as illustrated in two reviews ([PMID 11969204]), have more recently been reordered as shown here ([PMID 9291139], in [PMID 11519011], and reviewed in [PMID 11969204]). Previously, the isomerase reaction was followed by the Δ5-desaturase, the Δ7-reductase (producing desmosterol, cholesta-5,24-dien-3β-ol) and the Δ24-reductase, producing cholesterol (reviewed in [PMID 11969204]). Here, the isomerase reaction is followed by the Δ24-reductase, the Δ5-desaturase and the Δ7-reductase, producing cholesterol. Desmosterol is not shown. This reordering is based on substrate specificity studies of the Δ24 reductase [PMID 9291139]. However, the Δ24 double bond reduction can also occur at other times, using other intermediates as substrates (as in the previous scheme) [PMID 9291139]. This is evidenced by the genetic disorder desmosterolosis. In this disorder, patients have elevated levels of desmosterol in their plasma and tissues due to mutations in the Δ24-reductase gene [PMID 11519011]. The lanosterol-to-cholesterol conversion involves the oxidative removal of three methyl groups, reduction of double bonds, and migration of the lanosterol double bond to a new position in cholesterol (in [PMID 3997841] and reviewed in [PMID 11969204]). Unlike the mostly cytosolic reactions of the mevalonate pathway, the reactions shown here are catalyzed by membrane-bound enzymes (reviewed in [PMID 11969204]). In rat liver, they have been localized in the endoplasmic reticulum [PMID 3597431]. Solubilization and characterization of these enzymes had to be achieved before this segment of the pathway could be determined, as reviewed in [PMID 11969204]. Human genes have been identified for all the enzymes in this pathway and human disorders of cholesterol metabolism have been associated with genetic defects in most of these enzymes. Mouse models also exist for several of these human disorders ([PMID 12829805] and reviewed in [PMID 12668600]). In the pathway shown here, the first of the three methyl groups, the 14α methyl group, is removed from lanosterol by a cytochrome P450 isozyme [PMID 6208195]. The reaction proceeds through alcohol and aldehyde intermediates [PMID 3514778]. This is followed by decarbonylation with formate release, and Δ14 double bond formation. Details of this reaction mechanism have been published and involve formation of a formyl ester intermediate (not shown), suggesting a Bayer-Villiger reaction mechanism ([PMID 2007571], and reviewed in [PMID 11969204]). The resulting Δ14 double bond of the conjugated diene is then reduced by an NADPH-dependent reductase [PMID 6444198]. Another multienzyme complex, C4 methyl sterol oxidase, removes the second (4α) and third (4β) methyl groups in a sequential oxidative series of reactions that include carboxylic acid intermediates [PMID 4394229, 4398294, 4383278, 4394228]. This enzyme is not a cytochrome P450. It utilizes cytochrome b5 as an electron carrier [PMID 3949790, 7228857]. The first of the two decarboxylation reactions is accompanied by epimerization of the 4β methyl group to the 4α position [PMID 4401584]. Thus, after subsequent reduction, the remaining methyl group is in the 4α orientation for further stereospecific oxidation by this enzyme ([PMID 240818] and in reviews [PMID 11969204, 6810750]). Following decarboxylation, a 3-ketosteroid intermediate is formed and is reduced by 3-ketosteroid reductase [PMID 4387005, 6946726]. The final demethylated intermediate then undergoes isomerization of the Δ8(9) double bond, which moves to the Δ7(8) position of the sterol B-ring [PMID 4404598, 2422166]. The Δ24-reductase then catalyzes reduction of the side chain double bond [PMID 9291139]. The Δ5-desaturase is a multienzyme system utilizing cytochrome b5 as an electron carrier. It catalyzes formation of the Δ5 double bond to form 7-dehydro-cholesterol ([PMID 3949790, 3997841], and in [PMID 10651635]). The terminal enzyme of the pathway reduces the Δ7 double bond to form cholesterol. Acknowledgment: We thank Drs. Anne Venturelli and Ripudaman Malhotra, SRI International, for their help in providing chemical names for many of the intermediates shown in this pathway.
